A KEGG organism pathway
Organism: Nitrosopumilus piranensis (Prokaryotes > Archaea > Nitrososphaerota > Nitrosopumilus)
The steps and any description are KEGG's general ones. This genome's genes are matched to them by orthology.
Only part of this genome's gene assignments is listed here.

## Reactions
3-Cyano-L-alanine => gamma-Glutamyl-beta-cyanoalanine. 3-Cyano-L-alanine + L-Glutamate <=> gamma-Glutamyl-beta-cyanoalanine + H2O (R03970, EC 2.3.2.2). Catalysed by gamma-glutamyltranspeptidase / glutathione hydrolase: NPIRD3C_1109.
3-Aminopropiononitrile => gamma-Glutamyl-beta-aminopropiononitrile. 3-Aminopropiononitrile + L-Glutamate <=> gamma-Glutamyl-beta-aminopropiononitrile + H2O (R03971, EC 2.3.2.2). Catalysed by gamma-glutamyltranspeptidase / glutathione hydrolase: NPIRD3C_1109.
Glycine <=> L-Serine. 5,10-Methylenetetrahydrofolate + Glycine + H2O <=> Tetrahydrofolate + L-Serine (R00945, EC 2.1.2.1). Catalysed by glycine hydroxymethyltransferase: glyA (NPIRD3C_0249).

This pathway is Cyanoamino acid metabolism - Nitrosopumilus piranensis.
KEGG pathway nid00460
Class: Metabolism > Metabolism of other amino acids
